Organism: Corynebacterium stationis. Proteins placed by automatic annotation (unreviewed entries).

Sub-pathway: (S)-dihydroorotate from bicarbonate
Step 1 of 3: carbamoyl-phosphate synthase (glutamine-hydrolyzing) (EC 6.3.5.5); glutaminase (EC 3.5.1.2). Genes: carA (AYJ05_04845, A0A177IG18)
  hydrogencarbonate + L-glutamine + 2 ATP + H2O = carbamoyl phosphate + L-glutamate + 2 ADP + phosphate + 2 H(+) [RHEA:18633]
  L-glutamine + H2O = L-glutamate + NH4(+) [RHEA:15889]
Step 1 of 3: carbamoyl-phosphate synthase (glutamine-hydrolyzing) (EC 6.3.5.5); carbamoyl-phosphate synthase (ammonia) (EC 6.3.4.16). Genes: carB (AYJ05_04850, A0A177IEG5)
  hydrogencarbonate + L-glutamine + 2 ATP + H2O = carbamoyl phosphate + L-glutamate + 2 ADP + phosphate + 2 H(+) [RHEA:18633]
  hydrogencarbonate + NH4(+) + 2 ATP = carbamoyl phosphate + 2 ADP + phosphate + 2 H(+) [RHEA:18029]
Step 2 of 3: aspartate carbamoyltransferase (EC 2.1.3.2). Genes: pyrB (AYJ05_04835, A0A177IED3)
  carbamoyl phosphate + L-aspartate = N-carbamoyl-L-aspartate + phosphate + H(+) [RHEA:20013]
Step 3 of 3: dihydroorotase (EC 3.5.2.3). Genes: pyrC (AYJ05_04840, A0A177IED6)
  (S)-dihydroorotate + H2O = N-carbamoyl-L-aspartate + H(+) [RHEA:24296]

Sub-pathway: orotate from (S)-dihydroorotate (quinone route)
Step 1 of 1: dihydroorotate dehydrogenase (quinone) (EC 1.3.5.2). Genes: pyrD (AYJ05_05165, A0A177IF54)
  (S)-dihydroorotate + a quinone = orotate + a quinol [RHEA:30187]

Sub-pathway: UMP from orotate
Step 1 of 2: orotate phosphoribosyltransferase (EC 2.4.2.10). Genes: pyrE (AYJ05_06545, A0A0X8VGN0)
  orotidine 5'-phosphate + diphosphate = orotate + 5-phospho-alpha-D-ribose 1-diphosphate [RHEA:10380]
Step 2 of 2: orotidine-5'-phosphate decarboxylase (EC 4.1.1.23). Genes: pyrF (AYJ05_04855, A0A177IEG3)
  orotidine 5'-phosphate + H(+) = UMP + CO2 [RHEA:11596]

Pathway: UMP biosynthesis via de novo pathway (pyrimidine metabolism) in Corynebacterium stationis.
